Pectin degradation in Anaerobacillus alkalilacustris

Class: Glycan metabolism. Proteins placed by automatic annotation (unreviewed entries).

Sub-pathway: 2-dehydro-3-deoxy-D-gluconate from pectin
Step 4 of 5: 5-dehydro-4-deoxy-D-glucuronate isomerase (EC 5.3.1.17). Genes: kduI (BKP37_07930, A0A1S2LRF1)
  5-dehydro-4-deoxy-D-glucuronate = 3-deoxy-D-glycero-2,5-hexodiulosonate [RHEA:23896]
